Organism: Zoysia japonica ssp. nagirizaki
Source: MapMan bin assignment (PLAZA 5.0)

Genes assigned to this bin (2):
- Zjn_sc00068.1.g01020.1.am.mkhc
- Zjn_sc00008.1.g02560.1.sm.mkhc

MapMan bin: Vesicle trafficking > post-Golgi trafficking > vesicle tethering > RAB-GTPase membrane association > RAB-GTPase geranylgeranyltransferase (RGT) complex > subunit alpha
Identifier: 22.3.4.4.1.1
Parent bin: Vesicle trafficking > post-Golgi trafficking > vesicle tethering > RAB-GTPase membrane association > RAB-GTPase geranylgeranyltransferase (RGT) complex
